Organism: Volvox carteri f. nagariensis. Proteins placed by automatic annotation (unreviewed entries).

Sub-pathway: chorismate from D-erythrose 4-phosphate and phosphoenolpyruvate
Step 1 of 7: 3-deoxy-7-phosphoheptulonate synthase (EC 2.5.1.54). Genes: VOLCADRAFT_109577 (D8TJG5)
  D-erythrose 4-phosphate + phosphoenolpyruvate + H2O = 7-phospho-2-dehydro-3-deoxy-D-arabino-heptonate + phosphate [RHEA:14717]
Step 5 of 7: shikimate kinase (EC 2.7.1.71). Genes: VOLCADRAFT_86714 (D8TJE7)
  shikimate + ATP = 3-phosphoshikimate + ADP + H(+) [RHEA:13121]
Step 6 of 7: 3-phosphoshikimate 1-carboxyvinyltransferase (EC 2.5.1.19). Genes: VOLCADRAFT_79287 (D8TKT2)
  3-phosphoshikimate + phosphoenolpyruvate = 5-O-(1-carboxyvinyl)-3-phosphoshikimate + phosphate [RHEA:21256]
Step 7 of 7: chorismate synthase (EC 4.2.3.5). Genes: VOLCADRAFT_82892 (D8U7P0), VOLCADRAFT_82898 (D8U7P2)
  5-O-(1-carboxyvinyl)-3-phosphoshikimate = chorismate + phosphate [RHEA:21020]

Not placed at a step:
Other members. Genes: VOLCADRAFT_82062 (D8U2X6)

Pathway: chorismate biosynthesis (metabolic intermediate biosynthesis) in Volvox carteri f. nagariensis.
